Organism: Cenchrus purpureus
Source: MapMan bin assignment (PLAZA 5.0)

Genes assigned to this bin (3):
- GWHGAORA058767
- GWHGAORA015777
- GWHGAORA056931

MapMan bin: Cell wall organisation > cutin and suberin > biosynthesis regulation > transcription factor (SHN)
Identifier: 21.9.3.1
Parent bin: Cell wall organisation > cutin and suberin > biosynthesis regulation
